Glycolysis / Gluconeogenesis in Acetobacter pasteurianus subsp ascendens LMG 1590
Subsystem of EMBL GEMs Acetobacter pasteurianus subsp ascendens LMG 1590, a genome-scale metabolic model of Acetobacter pasteurianus subsp ascendens LMG 1590. It holds 14 reactions and 14 genes.
The model file names no subsystems; reactions are grouped by the subsystem or pathway that their identifiers have in BiGG, VMH, KEGG or MetaCyc, so a group may be only a fragment of its pathway.

1. Enolase, EC 4.2.1.11
   D-Glycerate 2-phosphate <-> H2O + Phosphoenolpyruvate  (cytosol)
   Genes: WP_019090184.1

2. Pyruvate kinase, EC 2.7.1.40
   ADP + H+ + Phosphoenolpyruvate -> ATP + Pyruvate  (cytosol)
   Genes: WP_070322697.1 or WP_080585987.1

3. Pyruvate-ferredoxin oxidoreductase, EC 1.2.7.1, 1.2.7.11
   CoA + Pyruvate + 2 Oxidized ferredoxin -> Acetyl-CoA + CO2 + H+ + 2 Reduced ferredoxin  (cytosol)
   Genes: WP_070323184.1

4. Fructose-bisphosphate aldolase, EC 4.1.2.13
   D-Fructose 1,6-bisphosphate <-> Dihydroxyacetone phosphate + Glyceraldehyde 3-phosphate  (cytosol)
   Genes: WP_019088804.1

5. Triose-phosphate isomerase, EC 5.3.1.1
   Dihydroxyacetone phosphate <-> Glyceraldehyde 3-phosphate  (cytosol)
   Genes: WP_019089023.1 or WP_019090297.1

6. Glyceraldehyde-3-phosphate dehydrogenase, EC 1.2.1.59
   Glyceraldehyde 3-phosphate + NAD+ + Phosphate <-> 3-Phospho-D-glyceroyl phosphate + H+ + NADH  (cytosol)
   Genes: WP_019089022.1

7. Phosphoglycerate kinase, EC 2.7.2.3
   3-Phospho-D-glycerate + ATP <-> 3-Phospho-D-glyceroyl phosphate + ADP  (cytosol)
   Genes: WP_019089023.1

8. Fructose-bisphosphatase, EC 3.1.3.11
   D-Fructose 1,6-bisphosphate + H2O -> D-Fructose 6-phosphate + Phosphate  (cytosol)
   Genes: WP_019087844.1

9. Glucose 6 phosphate isomerase, EC 5.3.1.9
   Beta D glucose 6 phosphate <-> D-Fructose 6-phosphate  (cytosol)

10. Hexokinase (D-glucose:ATP), EC 2.7.1.2
   ATP + D-Glucose -> ADP + D-Glucose 6-phosphate + H+  (cytosol)

11. Phosphoglycerate mutase, EC 5.4.2.12
   D-Glycerate 2-phosphate <-> 3-Phospho-D-glycerate  (cytosol)
   Genes: WP_070322895.1 or WP_070323681.1 or WP_070324355.1

12. Glycogen phosphorylase
   Glycogen + Phosphate -> D-Glucose 1-phosphate  (cytosol)

13. Glucose-1-phosphate adenylyltransferase, EC 2.7.7.27
   ATP + D-Glucose 1-phosphate + H+ -> ADPglucose + Diphosphate  (cytosol)
   Genes: WP_003623457.1

14. Glycogen synthase (ADPGlc), EC 2.4.1.21
   ADPglucose -> ADP + Glycogen + H+  (cytosol)
   Genes: WP_070323875.1

Genes: WP_019090184.1, WP_019088804.1, WP_019087844.1, WP_019089022.1, WP_070323875.1, WP_003623457.1, WP_019089023.1, WP_070322895.1, WP_070323681.1, WP_070324355.1, WP_070323184.1, WP_070322697.1, WP_080585987.1, WP_019090297.1